AGORA2 Fusobacterium periodonticum ATCC 33693: Vitamin A metabolism
Organism: Fusobacterium periodonticum ATCC 33693
3 reactions and 2 genes.

reaction | equation | compartment | EC | gene rule | PMID
Retinol Isomerase (11-Cis) | All-trans-Retinol ⇌ 11-cis-retinol | cytosol | 5.2.1.7 | tpiA [WP_005973568.1] | -
Long-Chain-Alcohol O-Fatty-Acyltransferase | Palmitoyl-CoA (n-C16:0CoA) + 11-cis-retinol ⇌ 11-Cis-Retinyl-Palmitate + Coenzyme A | cytosol | 2.3.1.75, 2.3.1.76, 2.3.1.135 | pta [FUSPEROL_RS06020] or pta [WP_005972993.1] | -
Acyl-CoA:retinol O-acyltransferase | Acyl coenzyme A + All-trans-Retinol ⇌ Retinyl Ester + Coenzyme A + proton | cytosol | - | pta [WP_005972993.1] or pta [FUSPEROL_RS06020] | -